EMBL GEMs Streptobacillus hongkongensis DSM 26322: Pyruvate metabolism
Organism: Streptobacillus hongkongensis DSM 26322
9 reactions and 7 genes.
The model file names no subsystems; reactions are grouped by the subsystem or pathway that their identifiers have in BiGG, VMH, KEGG or MetaCyc, so a group may be only a fragment of its pathway.

- Acetate + ATP ⇌ Acetyl phosphate + ADP in the cytosol. Acetate kinase (EC 2.7.2.15), encoded by WP_066895990.1.
- Acetyl-CoA + Phosphate ⇌ Acetyl phosphate + CoA in the cytosol. Phosphotransacetylase (EC 2.3.1.8), encoded by WP_066895987.1.
- D-Lactate + NAD+ ⇌ H+ + NADH + Pyruvate in the cytosol. D-lactate dehydrogenase (EC 1.1.1.28), encoded by WP_066896638.1.
- CoA + Pyruvate → Acetyl-CoA + Formate in the cytosol. Pyruvate formate lyase (EC 2.3.1.54), encoded by WP_066894598.1 or (WP_066894598.1 and WP_066894783.1).
- Acetaldehyde + CoA + NAD+ ⇌ Acetyl-CoA + H+ + NADH in the cytosol. Acetaldehyde dehydrogenase (acetylating) (EC 1.2.1.10), encoded by WP_066896618.1.
- Acetyl-CoA + 2 H+ + 2 NADH → CoA + Ethanol + 2 NAD+ in the cytosol. Acetaldehyde dehydrogenase, encoded by WP_066896618.1.
- Ethanol + NAD+ ⇌ Acetaldehyde + H+ + NADH in the cytosol. Alcohol dehydrogenase (ethanol) (EC 1.1.1.71), encoded by WP_066894366.1 or WP_066896618.1.
- Acetaldehyde + H+ + NADH → Ethanol + NAD+ in the cytosol. Alcohol dehydrogenase  reverse rxn  acetaldehyde   ethanol (EC 1.1.1.71), encoded by WP_066894366.1.
- H+ + H2O + 1.5 O2 + Phosphate + Pyruvate → Acetyl phosphate + CO2 + 2 Hydrogen peroxide in the cytosol. Pyruvate Oxidase (2), no gene assigned.